Methylglyoxal degradation in Acinetobacter gyllenbergii CIP 110306 = MTCC 11365

Class: Secondary metabolite metabolism. Proteins placed by automatic annotation (unreviewed entries).

Sub-pathway: (R)-lactate from methylglyoxal
Step 1 of 2: lactoylglutathione lyase (EC 4.4.1.5). Genes: F957_03508 (A0A829HCL2)
  (R)-S-lactoylglutathione = methylglyoxal + glutathione [RHEA:19069]
Step 2 of 2: hydroxyacylglutathione hydrolase (EC 3.1.2.6). Genes: gloB (F957_01624, A0A829HJ53)
  an S-(2-hydroxyacyl)glutathione + H2O = a 2-hydroxy carboxylate + glutathione + H(+) [RHEA:21864]
